Cell wall organisation > cellulose > cellulose modification > class-B endo-1,4-beta-glucanase
Cucumis sativus L., MapMan bin assignment (PLAZA 5.0)

Identifier: 21.1.3.1
Parent bin: Cell wall organisation > cellulose > cellulose modification

Genes assigned to this bin (4):
CsaV3_5G028270 CsaV3_4G000960 CsaV3_5G039790 CsaV3_7G029570
